One subsystem of AGORA2 Lactobacillus gasseri JV V03, a genome-scale metabolic model of Lactobacillus gasseri JV V03, version 2.01: 4 reactions and 4 genes.
Reactions are grouped by the subsystem they have in other AGORA2 strains.

- 2-hydroxyglutarate + Acetyl-CoA + H+ <-> 2-hydroxyglutaryl-CoA + Acetate in the cytoplasm. (E)-Glutaconate CoA-transferase (2-hydroxyglutarate) (EC 2.8.3.12), encoded by WP_003649501.1.
- Acetyl-CoA + Glutaconic acid + H+ <-> Acetate + Glutaconoyl-CoA in the cytoplasm. (E)-Glutaconate CoA-transferase, encoded by WP_003649501.1.
- (S)-2-Acetolactate + H+ -> (R)-Acetoin + CO2 in the cytoplasm. acetolactate decarboxylase (EC 4.1.1.5), encoded by HMPREF0514_RS02735 or WP_035429677.1.
- H2O + NAD+ + Succinic semialdehyde <-> 2 H+ + NADH + Succinate in the cytoplasm. succinate-semialdehyde dehydrogenase (NAD), reversible (EC 1.2.1.16, 1.2.1.24), encoded by HMPREF0514_RS09525.

Genes: WP_003649501.1, HMPREF0514_RS02735, WP_035429677.1, HMPREF0514_RS09525

Subsystem: Butanoate metabolism